MapMan bin: Phytohormone action > signalling peptides > NCRP (non-cysteine-rich-peptide) category > GLV/RGF/CLEL-peptide activity > RGF-precursor polypeptide
Species: Oryza brachyantha
Database: MapMan bin assignment (PLAZA 5.0)
Identifier: 11.10.1.8.1
Parent bin: Phytohormone action > signalling peptides > NCRP (non-cysteine-rich-peptide) category > GLV/RGF/CLEL-peptide activity

Genes assigned to this bin (6):
LOC102706000, LOC102722738, LOC107304118, OB02G30220, OB04G23700, OB12G17610
